# U2af2
Organism: Mus musculus (translated from human by orthology)
Evidence: text mining, prediction, high-throughput screens or automatic expansion of pathway diagrams; not curated as such by hand
Identifier: P26369
Protein name: Splicing factor U2AF 65 kDa subunit

Text-mined or predicted regulation:
Transcription factors without a cited paper, each regulates transcription of U2af2: Ctcf [ENCODE-proximal, HOCOMOCO, JASPAR, PAZAR, DoRothEA confidence C]; E2f4 [ARACNe-GTEx, PAZAR, DoRothEA confidence D]; Egr1, Ets1, Foxp1, Hnf4a, Mitf, Runx1, Tfap2c, Vdr [PAZAR, DoRothEA confidence D]; Elk1, Elk4, Etv1, Etv4, Gabpa, Sox9, Srebf2, Zbtb11 [ReMap, DoRothEA confidence D]; Nrf1 [ENCODE-proximal, JASPAR, ReMap, DoRothEA confidence C]